Organism: Agromyces fucosus. Proteins placed by automatic annotation (unreviewed entries).

Other members. Genes: ESP57_09875 (A0A4Q2JSY9)

Pathway: phytoene biosynthesis (carotenoid biosynthesis) in Agromyces fucosus.
